A KEGG organism pathway
Organism: Thalassolituus oleivorans MIL-1 (Prokaryotes > Bacteria > other Gammaproteobacteria > Thalassolituus)
The steps and any description are KEGG's general ones. This genome's genes are matched to them by orthology.

Reactions:
- 3-Oxo-OPC8-CoA => OPC6-CoA. OPC6-CoA + Acetyl-CoA <=> CoA + 3-Oxo-OPC8-CoA (R07891, EC 2.3.1.16). Catalysed by acetyl-CoA acyltransferase: TOL_1158.
- 3-Oxo-OPC6-CoA => OPC4-CoA. OPC4-CoA + Acetyl-CoA <=> CoA + 3-Oxo-OPC6-CoA (R07895, EC 2.3.1.16). Catalysed by acetyl-CoA acyltransferase: TOL_1158.
- 3-Oxo-OPC4-CoA => (+)-7-Isojasmonic acid CoA. (+)-7-Isojasmonic acid CoA + Acetyl-CoA <=> CoA + 3-Oxo-OPC4-CoA (R07899, EC 2.3.1.16). Catalysed by acetyl-CoA acyltransferase: TOL_1158.
- Phosphatidylcholine => (9Z,12Z,15Z)-Octadecatrienoic acid. Phosphatidylcholine + H2O <=> 1-Acyl-sn-glycero-3-phosphocholine + (9Z,12Z,15Z)-Octadecatrienoic acid (R07859, EC 3.1.1.4). Catalysed by phospholipase A1/A2: TOL_2367.
- Phosphatidylcholine => (9Z,12Z,15Z)-Octadecatrienoic acid. Phosphatidylcholine + H2O <=> 2-Acyl-sn-glycero-3-phosphocholine + (9Z,12Z,15Z)-Octadecatrienoic acid (R07860, EC 3.1.1.32). Catalysed by phospholipase A1/A2: TOL_2367.

The pathway described above: alpha-Linolenic acid metabolism - Thalassolituus oleivorans MIL-1
KEGG pathway tol00592
Class: Metabolism > Lipid metabolism
